One subsystem of EMBL GEMs Rhodanobacter denitrificans 2APBS1, a genome-scale metabolic model of Rhodanobacter denitrificans 2APBS1: 3 reactions and 2 genes.
The model file names no subsystems; reactions are grouped by the subsystem or pathway that their identifiers have in BiGG, VMH, KEGG or MetaCyc, so a group may be only a fragment of its pathway.

1. Glycolate oxidase, EC 1.1.3.15
   Glycolate + O2 => Glyoxylate + Hydrogen peroxide  (cytosol)
   Genes: LRK52_RS11325

2. Glyoxylate oxidase
   Glyoxylate + H2O + Nicotinamide adenine dinucleotide => 2 H+ + Nicotinamide adenine dinucleotide - reduced + Oxalate  (cytosol)
   Genes: WP_015446415.1

3. Serine-glyoxilate aminotransferase, EC 2.6.1.45
   Glyoxylate + L-Serine <=> Glycine + Hydroxypyruvate  (cytosol)

Genes: WP_015446415.1, LRK52_RS11325

Subsystem: Glyoxylate and dicarboxylate metabolism